Organism: Galdieria sulphuraria
Source: MapMan bin assignment (Mercator4 X4, Ensembl Plants 39)

Genes assigned to this bin (2):
- Gasu_42500 (diacylglycerol kinase)
- Gasu_58580 (diacylglycerol kinase)

MapMan bin: Lipid metabolism > glycerolipid synthesis > phosphatidic acid > diacylglycerol kinase
Identifier: 5.2.1.4
Parent bin: Lipid metabolism > glycerolipid synthesis > phosphatidic acid
